Organism: Mus musculus
Source: Rat Genome Database disease ontology annotations
Evidence codes: ISO sequence orthology

Genes annotated directly (1):
- Ryr1 (ryanodine receptor 1, skeletal muscle): ISO from ClinVar PMID:23329375

Further genes annotated to more specific terms (4):
Gdf3, Myh7, Polg, Rrm2b

Disease: Axial Myopathy, Late-Onset
A non-specific myopathic disease, restricted to para-spinal musculature.
Identifier: DOID:9004757
Parent terms: is a muscular disease
Child terms with annotated genes: dropped head syndrome (1); Camptocormia (3)
